One subsystem of 2027290.27 (emmamglass/ProbioticsAndWomensHealth), a genome-scale metabolic model of Providencia huaxiensis: 7 reactions and 4 genes.
The model file names no subsystems; reactions are grouped by the subsystem or pathway that their identifiers have in BiGG, VMH, KEGG or MetaCyc, so a group may be only a fragment of its pathway.
The model names genes by KEGG entries, such as nno:NONO_c44050. These are probably homologs, not this organism's own genes.

1. 4-Methylcatechol:oxygen 2,3-oxidoreductase(decyclizing), EC 1.13.11.2
   4-Methylcatechol + O2 → 2-Hydroxy-5-methyl-cis,cis-muconic semialdehyde + H+  (cytosol)
   Genes: nno:NONO_c44050 or mmai:sS8_2508

2. 2-Hydroxy-5-methyl-cis,cis-muconic-semialdehyde formylhydrolase, EC 3.7.1.9
   H2O + 2-Hydroxy-5-methyl-cis,cis-muconic semialdehyde → 2-Hydroxy-cis-hex-2,4-dienoate + Formate + H+  (cytosol)
   Genes: azo:azo1968

3. 3-Methylcatechol:oxygen 2,3-oxidoreductase(decyclizing), EC 1.13.11.2
   3-Methylcatechol + O2 → 2-Hydroxy-6-oxo-hept-2,4-dienoate + H+  (cytosol)
   Genes: nno:NONO_c44050 or mmai:sS8_2508

4. rxn03603, EC 1.14.12.-
   Toluate + NADPH + O2 + H+ → 4-Methylcyclohexa-3,5-diene-1,2-cis-diol-1-carboxylic acid + NADP  (cytosol)
   Genes: suld:B5M07_19095

5. rxn03728, EC 1.14.12.-
   o-Toluate + NADH + O2 + H+ → 1,2-Dihydroxy-6-methylcyclohexa-3,5-dienecarboxylate + NAD  (cytosol)
   Genes: suld:B5M07_19095

6. benzoate 1,2-dioxygenase, EC 1.14.12.-
   NADH + O2 + H+ + Toluate → 4-Methylcyclohexa-3,5-diene-1,2-cis-diol-1-carboxylic acid + NAD  (cytosol)
   Genes: suld:B5M07_19095

7. benzoate 1,2-dioxygenase, EC 1.14.12.-
   m-toluate + NADH + O2 + H+ → 1,2-Dihydroxy-3-methylcyclohexa-3,5-dienecarboxylate + NAD  (cytosol)
   Genes: suld:B5M07_19095

Genes: nno:NONO_c44050, mmai:sS8_2508, suld:B5M07_19095, azo:azo1968

Subsystem: Xylene degradation